One subsystem of AGORA2 Paenibacillus sp JDR 2, a genome-scale metabolic model of Paenibacillus sp JDR 2, version 2.01: 18 reactions and 5 genes.
Reactions are grouped by the subsystem they have in other AGORA2 strains.

1. Hydrolysis of L-alanyl-L-aspartate, EC 3.4.11.23
   L-alanyl-L-aspartate + H2O ⇌ L-alanine + L-aspartate  (cytoplasm)
   Genes: PJDR2_RS28465 or PJDR2_RS29880 or PJDR2_RS16370 or PJDR2_RS06880 or PJDR2_RS11645

2. Hydrolysis of L-alanyl-L-glutamine, EC 3.4.11.23
   L-alanyl-L-glutamine + H2O ⇌ L-alanine + L-glutamine  (cytoplasm)
   Genes: PJDR2_RS28465 or PJDR2_RS29880 or PJDR2_RS16370 or PJDR2_RS06880 or PJDR2_RS11645

3. Hydrolysis of L-alanyl-L-glutamate, EC 3.4.11.23
   L-alanyl-L-glutamate + H2O ⇌ L-alanine + L-glutamate  (cytoplasm)
   Genes: PJDR2_RS16370 or PJDR2_RS29880 or PJDR2_RS28465 or PJDR2_RS06880 or PJDR2_RS11645

4. Hydrolysis of L-alanylglycine, EC 3.4.11.23
   L-alanylglycine + H2O ⇌ L-alanine + Glycine  (cytoplasm)
   Genes: PJDR2_RS28465 or PJDR2_RS16370 or PJDR2_RS29880 or PJDR2_RS06880 or PJDR2_RS11645

5. Hydrolysis of L-alanyl-L-histidine, EC 3.4.11.23
   L-alanyl-L-histidine + H2O ⇌ L-alanine + L-histidine  (cytoplasm)
   Genes: PJDR2_RS16370 or PJDR2_RS29880 or PJDR2_RS28465 or PJDR2_RS06880 or PJDR2_RS11645

6. Hydrolysis of L-alanyl-L-leucine, EC 3.4.11.23
   L-alanyl-L-leucine + H2O ⇌ L-alanine + L-leucine  (cytoplasm)
   Genes: PJDR2_RS16370 or PJDR2_RS29880 or PJDR2_RS28465 or PJDR2_RS06880 or PJDR2_RS11645

7. Hydrolysis of L-alanyl-L-threonine, EC 3.4.11.23
   L-alanyl-L-threonine + H2O ⇌ L-alanine + L-threonine  (cytoplasm)
   Genes: PJDR2_RS16370 or PJDR2_RS29880 or PJDR2_RS28465 or PJDR2_RS06880 or PJDR2_RS11645

8. Hydrolysis of L-methionyl-L-alanine, EC 3.4.11.23
   H2O + L-methionyl-L-alanine ⇌ L-alanine + L-methionine  (cytoplasm)
   Genes: PJDR2_RS16370 or PJDR2_RS29880 or PJDR2_RS28465 or PJDR2_RS06880 or PJDR2_RS11645

9. Hydrolysis of Glycyl-L-methionine, EC 3.4.11.23
   Glycyl-L-methionine + H2O ⇌ Glycine + L-methionine  (cytoplasm)
   Genes: PJDR2_RS28465 or PJDR2_RS16370 or PJDR2_RS29880 or PJDR2_RS06880 or PJDR2_RS11645

10. Hydrolysis of Glycyl-L-asparagine, EC 3.4.11.23
   Glycyl-L-asparagine + H2O ⇌ L-asparagine + Glycine  (cytoplasm)
   Genes: PJDR2_RS28465 or PJDR2_RS16370 or PJDR2_RS29880 or PJDR2_RS06880 or PJDR2_RS11645

11. Hydrolysis of Glycyl-L-aspartate, EC 3.4.11.23
   Glycyl-L-aspartate + H2O ⇌ L-aspartate + Glycine  (cytoplasm)
   Genes: PJDR2_RS28465 or PJDR2_RS29880 or PJDR2_RS16370 or PJDR2_RS06880 or PJDR2_RS11645

12. Hydrolysis of Glycyl-L-glutamine, EC 3.4.11.23
   Glycyl-L-glutamine + H2O ⇌ L-glutamine + Glycine  (cytoplasm)
   Genes: PJDR2_RS28465 or PJDR2_RS29880 or PJDR2_RS16370 or PJDR2_RS06880 or PJDR2_RS11645

13. Hydrolysis of Glycyl-L-glutamate, EC 3.4.11.23
   Glycyl-L-glutamate + H2O ⇌ L-glutamate + Glycine  (cytoplasm)
   Genes: PJDR2_RS28465 or PJDR2_RS29880 or PJDR2_RS16370 or PJDR2_RS06880 or PJDR2_RS11645

14. Hydrolysis of Glycylleucine, EC 3.4.11.2
   Glycylleucine + H2O ⇌ Glycine + L-leucine  (cytoplasm)
   Genes: PJDR2_RS28465 or PJDR2_RS29880 or PJDR2_RS16370 or PJDR2_RS06880 or PJDR2_RS11645

15. Hydrolysis of Glycylphenylalanine, EC 3.4.11.2
   Glycylphenylalanine + H2O ⇌ Glycine + L-phenylalanine  (cytoplasm)
   Genes: PJDR2_RS16370 or PJDR2_RS29880 or PJDR2_RS28465 or PJDR2_RS06880 or PJDR2_RS11645

16. Hydrolysis of Prolylglycine, EC 3.4.13.18
   Glycylproline + H2O ⇌ Glycine + L-proline  (cytoplasm)
   Genes: PJDR2_RS28465 or PJDR2_RS16370 or PJDR2_RS29880 or PJDR2_RS06880 or PJDR2_RS11645

17. Hydrolysis of Glycyl-L-tyrosine, EC 3.4.11.23
   Glycyl-L-tyrosine + H2O ⇌ Glycine + L-tyrosine  (cytoplasm)
   Genes: PJDR2_RS28465 or PJDR2_RS29880 or PJDR2_RS16370 or PJDR2_RS06880 or PJDR2_RS11645

18. Gly-Cys aminopeptidase
   Gly-Cys + H2O → L-cysteine + Glycine  (cytoplasm)
   Genes: PJDR2_RS29880 or PJDR2_RS16370 or PJDR2_RS28465 or PJDR2_RS06880 or PJDR2_RS11645

Genes: PJDR2_RS28465, PJDR2_RS29880, PJDR2_RS16370, PJDR2_RS06880, PJDR2_RS11645

Subsystem: Peptide metabolism